Organism: Bos taurus

Inferred computationally, by protein orthology, from the curated human pathway; names of forms and residue numbers follow that pathway's proteins.

Steps in order:

(1) Acrosin Cleavage
Reaction: ACR(20-421) -> ACR(43-343) + ACR(20-42)
Location: extracellular region
Enzyme or catalyst: ACR(20-421), protease binding
References, PMID: 11080640
Follows, from another pathway: Association of ADAM and B4GALT1 With ZP3
Leads to: step 2

(2) Association of Acrosin Heavy and Light Chain
Reaction: ACR(43-343) + ACR(20-42) -> Acrosin Heavy:light chain
Location: extracellular region
Where:
  Acrosin Heavy:light chain = complex of ACR(43-343), ACR(20-42)
References, PMID: 11080640
Leads to: step 3

(3) CD9:Izumo Binding
Reaction: CD9 + Izumo -> CD9:Izumo
Location: plasma membrane
Where:
  Izumo = any of IZUMO1, E1BC82, IZUMO3, IZUMO4
  CD9:Izumo = complex of CD9, Izumo
References, PMID: 15047933, 19335925, 19658160

Members (6): ACR, CD9, E1BC82, IZUMO1, IZUMO3, IZUMO4

Name of the pathway: Acrosome Reaction and Sperm:Oocyte Membrane Binding
Reactome R-BTA-1300645; GO: acrosome reaction (GO:0007340)

Parent pathway: Fertilization

References, PMID: 20364096